Lysine degradation - Rhodoferax ferrireducens
KEGG pathway rfr00310
Organism: Rhodoferax ferrireducens (Prokaryotes > Bacteria > Betaproteobacteria > Rhodoferax)
Derived from the reference map by orthology, which does not show that the pathway is active here.
Class: Metabolism > Amino acid metabolism

Lysine degradation, bacteria, L-lysine => glutarate => succinate/acetyl-CoA (module M00957, partly present)
1) L-Lysine => 5-Aminopentanamide. Reaction R00449. No gene is listed for this step.
2) 5-Aminopentanamide => 5-Aminopentanoate. Reaction R02273. No gene is listed for this step.
3) 5-Aminopentanoate <=> 5-Oxopentanoate. 5-Aminopentanoate + 2-Oxoglutarate <=> 5-Oxopentanoate + L-Glutamate (R02274, EC 2.6.1.48). Catalysed by 4-aminobutyrate aminotransferase / (S)-3-amino-2-methylpropionate transaminase / 5-aminovalerate transaminase: Rfer_0592.
4) 5-Oxopentanoate <=> Glutarate. 5-Oxopentanoate + NAD+ + H2O <=> Glutarate + NADH + H+ (R02401, EC 1.2.1.20). Catalysed by succinate-semialdehyde dehydrogenase / glutarate-semialdehyde dehydrogenase: Rfer_0598.
5) Glutarate + 2-Oxoglutarate => (S)-2-Hydroxyglutarate + Succinate. Reaction R12216. No gene is listed for this step.
6) (S)-2-Hydroxyglutarate => 2-Oxoglutarate. Reaction R12217. No gene is listed for this step.
7) From the product of step 4: Glutarate => Glutaryl-CoA. Glutarate + Succinyl-CoA <=> Glutaryl-CoA + Succinate (R13035, EC 2.8.3.-). Catalysed by glutaryl-CoA transferase: Rfer_4069.
8) Glutaryl-CoA => Crotonoyl-CoA. Glutaryl-CoA + Electron-transferring flavoprotein <=> Crotonoyl-CoA + Reduced electron-transferring flavoprotein + CO2 (R02488, EC 1.3.8.6). Catalysed by glutaryl-CoA dehydrogenase: Rfer_4070.
9) Crotonoyl-CoA => (S)-3-Hydroxybutanoyl-CoA. (S)-3-Hydroxybutanoyl-CoA <=> Crotonoyl-CoA + H2O (R03026, EC 4.2.1.17). Catalysed by enoyl-CoA hydratase: Rfer_1573; 3-hydroxyacyl-CoA dehydrogenase / enoyl-CoA hydratase / 3-hydroxybutyryl-CoA epimerase: Rfer_2754.
10) (S)-3-Hydroxybutanoyl-CoA <=> Acetoacetyl-CoA. (S)-3-Hydroxybutanoyl-CoA + NAD+ <=> Acetoacetyl-CoA + NADH + H+ (R01975, EC 1.1.1.35). Catalysed by 3-hydroxyacyl-CoA dehydrogenase / enoyl-CoA hydratase / 3-hydroxybutyryl-CoA epimerase: Rfer_2754.
11) Acetoacetyl-CoA => Acetyl-CoA. 2 Acetyl-CoA <=> CoA + Acetoacetyl-CoA (R00238, EC 2.3.1.9). Catalysed by acetyl-CoA C-acetyltransferase: Rfer_0272, Rfer_1871, Rfer_2273, Rfer_2561, Rfer_2753, Rfer_3283, Rfer_3839.

Further reactions
  L-Lysine <=> D-Lysine (R00460, EC 5.1.1.10). Catalysed by amino-acid racemase: Rfer_3727.
  L-2-Aminoadipate 6-semialdehyde <=> L-2-Aminoadipate (R13037). Catalysed by L-aminoadipate-semialdehyde dehydrogenase: Rfer_0880, Rfer_3228.
  [Dihydrolipoyllysine-residue succinyltransferase] S-glutaryldihydrolipoyllysine => Glutaryl-CoA. Glutaryl-CoA + Enzyme N6-(dihydrolipoyl)lysine <=> CoA + [Dihydrolipoyllysine-residue succinyltransferase] S-glutaryldihydrolipoyllysine (R02571, EC 2.3.1.61). Catalysed by 2-oxoglutarate dehydrogenase E2 component (dihydrolipoamide succinyltransferase): Rfer_2320.
  Enzyme N6-(dihydrolipoyl)lysine => Enzyme N6-(lipoyl)lysine. Enzyme N6-(dihydrolipoyl)lysine + NAD+ <=> Enzyme N6-(lipoyl)lysine + NADH + H+ (R07618, EC 1.8.1.4). Catalysed by dihydrolipoyl dehydrogenase: Rfer_0181, Rfer_2214, Rfer_2319.
  L-Lysine <=> (3S)-3,6-Diaminohexanoate (R00461, EC 5.4.3.2). Catalysed by lysine 2,3-aminomutase: Rfer_3891.
  (3S)-3,6-Diaminohexanoate <=> (3S,5S)-3,5-Diaminohexanoate (R03275, EC 5.4.3.3). Catalysed by beta-lysine 5,6-aminomutase alpha subunit: Rfer_3888; beta-lysine 5,6-aminomutase beta subunit: Rfer_3887.
  (3S,5S)-3,5-Diaminohexanoate <=> (S)-5-Amino-3-oxohexanoic acid. (3S,5S)-3,5-Diaminohexanoate + H2O + NAD+ <=> (S)-5-Amino-3-oxohexanoic acid + Ammonia + NADH + H+ (R03349, EC 1.4.1.11). Catalysed by L-erythro-3,5-diaminohexanoate dehydrogenase: Rfer_3890.
  (S)-5-Amino-3-oxohexanoic acid => Acetoacetate + L-3-Aminobutyryl-CoA. (S)-5-Amino-3-oxohexanoic acid + Acetyl-CoA <=> L-3-Aminobutyryl-CoA + Acetoacetate (R10564, EC 2.3.1.247). Catalysed by 3-keto-5-aminohexanoate cleavage enzyme: Rfer_3885.
  L-3-Aminobutyryl-CoA => Crotonoyl-CoA. L-3-Aminobutyryl-CoA <=> Crotonoyl-CoA + Ammonia (R03030, EC 4.3.1.14). Catalysed by 3-aminobutyryl-CoA ammonia-lyase: Rfer_3886.
  D-Lysine <=> 6-Amino-2-oxohexanoate. D-Lysine + 2-Oxo acid <=> 6-Amino-2-oxohexanoate + D-Amino acid (R02851, EC 2.6.1.21). Catalysed by D-alanine transaminase: Rfer_1037, Rfer_1546.
  D-Lysine <=> (2R,5S)-2,5-Diaminohexanoate (R02852, EC 5.4.3.3). Catalysed by beta-lysine 5,6-aminomutase alpha subunit: Rfer_3888; beta-lysine 5,6-aminomutase beta subunit: Rfer_3887.
  4-Trimethylammoniobutanal => 4-Trimethylammoniobutanoate. 4-Trimethylammoniobutanal + NAD+ + H2O <=> 4-Trimethylammoniobutanoate + NADH + H+ (R03283, EC 1.2.1.3). Catalysed by aldehyde dehydrogenase (NAD+): Rfer_0986, Rfer_3585.

Compounds on the reference map, across all species
Acetyl-CoA; 2-Oxoglutarate; Glycine; Succinate; L-Lysine; Thiamin diphosphate; Butanoyl-CoA; Acetoacetate; 2-Oxoadipate; Acetoacetyl-CoA; L-Pipecolate; 5-Aminopentanoate; N6-(L-1,3-Dicarboxypropyl)-L-lysine; (S)-2,3,4,5-Tetrahydropyridine-2-carboxylate; Carnitine; Glutarate; Glutaryl-CoA; D-Lysine; Crotonoyl-CoA; L-2-Aminoadipate; 5-Aminopentanamide; (R)-2-Hydroxyglutarate; (3S)-3,6-Diaminohexanoate; (S)-3-Hydroxybutanoyl-CoA; 4-Trimethylammoniobutanal; 4-Trimethylammoniobutanoate; (3S,5S)-3,5-Diaminohexanoate; Procollagen 5-hydroxy-L-lysine; (3S)-3-Hydroxy-N6,N6,N6-trimethyl-L-lysine; Cadaverine; Protein lysine; N6-Acetyl-L-lysine; 5-Acetamidopentanoate; (S)-2-Hydroxyglutarate; 6-Amino-2-oxohexanoate; 5-Oxopentanoate; 5-Phosphooxy-L-lysine; (S)-5-Amino-3-oxohexanoic acid; N6,N6,N6-Trimethyl-L-lysine; D-Lysopine; L-2-Aminoadipate 6-semialdehyde; Delta1-Piperideine-2-carboxylate; 5-(D-Galactosyloxy)-L-lysine-procollagen; (2R,5S)-2,5-Diaminohexanoate; L-3-Aminobutyryl-CoA; Protein N6-methyl-L-lysine; Protein N6,N6-dimethyl-L-lysine; Protein N6,N6,N6-trimethyl-L-lysine; 6-Acetamido-2-oxohexanoate; 2-Amino-5-oxohexanoate; [Dihydrolipoyllysine-residue succinyltransferase] S-glutaryldihydrolipoyllysine; 5-Aminopentanal; Enzyme N6-(lipoyl)lysine; Enzyme N6-(dihydrolipoyl)lysine; L-Hydroxylysine; 4-Carboxy-1-hydroxybutyryl-ThPP

Related pathways
  Citrate cycle (TCA cycle); Lysine biosynthesis; Biotin metabolism
